MapMan bin: Solute transport > primary active transport > ABC superfamily
Species: Arabidopsis thaliana
Database: MapMan bin assignment (PLAZA 5.0)
Identifier: 24.1.3
Parent bin: Solute transport > primary active transport
Child terms with annotated genes: Solute transport > primary active transport > ABC superfamily > ABC1 family (45); Solute transport > primary active transport > ABC superfamily > ABC2 family (56)

Solute transport > primary active transport > ABC superfamily > ABC1 family (45):
ABCC6 ABCB18 ABCB25 ABCC5 ABCC4 ABCB28 ABCC9 ABCB29 ABCC11 ABCB5 ABCB4 ABCB13 ABCC7 ABCB14 ABCC1 ABCC14 ABCB23 ABCB21 ABCD2 ABCB12 ABCB24 ABCB1 ABCB11 ABCC3 ABCC15
ABCB22 ABCC13 ABCB3 ABCB17 ABCB2 PGP10 ABCD1 ABCB16 ABCB27 ABCB6 ABCC2 ABCC8 ABCB19 ABCC10 ABCB7 ABCB20 ABCB15 ABCB9 ABCB26 ABCC12

Solute transport > primary active transport > ABC superfamily > ABC2 family (56):
ABCA1, ABCA10, ABCA11, ABCA12, ABCA2, ABCA3, ABCA4, ABCA5, ABCA6, ABCA7, ABCA8, ABCA9, ABCG1, ABCG10, ABCG11, ABCG12, ABCG13, ABCG14, ABCG15, ABCG16, ABCG17, ABCG18, ABCG19, ABCG2, ABCG20,
ABCG21, ABCG22, ABCG23, ABCG24, ABCG25, ABCG26, ABCG27, ABCG28, ABCG29, ABCG3, ABCG30, ABCG31, ABCG32, ABCG33, ABCG34, ABCG35, ABCG37, ABCG38, ABCG39, ABCG4, ABCG40, ABCG41, ABCG42, ABCG43, ABCG5,
ABCG6, ABCG7, ABCG8, ABCG9, NAP12, PEN3
